Photosynthesis > calvin cycle > sedoheptulose-1,7-bisphosphatase
Pisum sativum, MapMan bin assignment (PLAZA 5.0)

Identifier: 1.2.8
Parent bin: Photosynthesis > calvin cycle

Genes assigned to this bin (1):
- Psat5g127280
